Organism: Homo sapiens
Category: Metabolite Pathway / Metabolic

Summary:
(15Z)-tetracos-15-enoylcarnitine is an acylcarnitine. The general role of acylcarnitines is to transport acyl-groups, organic acids and fatty acids, from the cytoplasm into the mitochondria so that they can be broken down to produce energy. As part of this process, (15Z)-tetracos-15-enoic acid is first transported into the cell via the long-chain fatty acid transport protein 1 (FATP1). Once inside the cell it undergoes a reaction to form an acyl-CoA derivative called (15Z)-tetracos-15-enoyl-CoA. This reaction is facilitated by the long-chain fatty-acid CoA ligase 1 protein, which adds a CoA moiety to appropriate acyl groups. Many acyl-CoA groups will then further react with other zwitterionic compounds such as carnitine (to form acylcarnitines) and amino acids (to form acyl amides). The carnitine needed to form acylcarnitines inside the cell is transported into the cell by the organic cation/carnitine transporter 2. In forming an acylcarnitine derivative, (15Z)-tetracos-15-enoyl-CoA reacts with L-carnitine to form (15Z)-tetracos-15-enoylcarnitine. This reaction is catalyzed by carnitine O-palmitoyltransferase. This enzyme resides in the mitochondrial outer membrane. While this reaction takes place, the (15Z)-tetracos-15-enoylcarnitine is moved into the mitochondrial intermembrane space. Following the reaction, the newly synthesized acylcarnitine is transported into the mitochondrial matrix by a mitochondrial carnitine/acylcarnitine carrier protein found in the mitochondrial inner membrane. Once in the matrix, (15Z)-tetracos-15-enoylcarnitine can react with the carnitine O-palmitoyltransferase 2 enzyme found in the mitochondrial inner membrane to once again form (15Z)-tetracos-15-enoyl-CoA and L-carnitine. (15Z)-tetracos-15-enoyl-CoA then enters into the mitochondrial beta-oxidation pathway to form aceytl-CoA. Acetyl-CoA can go on to enter the TCA cycle, or it can react with L-carnitine to form L-acetylcarnitine in a reaction catalyzed by Carnitine O-acetyltransferase. This reaction can occur in both directions, and L-acetylcarnitine and CoA can react to form acetyl-CoA and L-carnitine in certain circumstances. Finally, acetyl-CoA in the cytosol can be catalyzed by acetyl-CoA carboxylase 1 to form malonyl-CoA, which inhibits the action of carnitine O-palmitoyltransferase 1, thereby preventing (15Z)-tetracos-15-enoylcarnitine from forming and thereby preventing it from being transported into the mitochondria.

Reactions among these elements:
1. Malonyl-CoA => Acetyl-CoA + Carbon dioxide; catalysed by Malonyl-CoA decarboxylase, mitochondrial (MLYCD)
2. Acetyl-CoA + L-Carnitine <=> L-Acetylcarnitine + Coenzyme A; catalysed by Carnitine O-acetyltransferase (CRAT)
3. L-Acetylcarnitine + L-Carnitine => Acetyl-CoA + Coenzyme A; catalysed by Carnitine O-acetyltransferase (CRAT)
4. Acetyl-CoA => Malonyl-CoA; catalysed by Acetyl-CoA carboxylase 1 (ACACA)

Proteins:
Carnitine O-palmitoyltransferase 1, liver isoform (CPT1A, P50416); Long-chain fatty acid transport protein 1 (SLC27A1, Q6PCB7); Mitochondrial carnitine/acylcarnitine carrier protein (SLC25A20, O43772); Long-chain-fatty-acid--CoA ligase 1 (ACSL1, P33121); Acetyl-CoA carboxylase 1 (ACACA, Q13085); Malonyl-CoA decarboxylase, mitochondrial (MLYCD, O95822); Carnitine O-palmitoyltransferase 2, mitochondrial (CPT2, P23786); Carnitine O-acetyltransferase (CRAT, P43155); Transporter

Genes in the diagram:
SLC22A5

Compounds and other labels in the diagram:
Acetyl-CoA; Adenosine monophosphate; Adenosine triphosphate; Biotin; Carbon dioxide; Coenzyme A; Fatty Acids; L-Acetylcarnitine; L-Carnitine; Magnesium; Malonyl-CoA; Manganese; Pyrophosphate

References:
PMID 1607358, PMID 8584017, PMID 14702039, PMID 12189492, PMID 7892212

Pathway: Acylcarnitine (15Z)-tetracos-15-enoylcarnitine (SMP0124424, PW125880)